MapMan bin: RNA processing > RNA 3'-end processing > snRNA maturation > DSP snRNA processing complex
Species: Spirodela polyrhiza
Database: MapMan bin assignment (PLAZA 5.0)
Identifier: 16.3.2.1
Parent bin: RNA processing > RNA 3'-end processing > snRNA maturation
Child terms with annotated genes: RNA processing > RNA 3'-end processing > snRNA maturation > DSP snRNA processing complex > component DSP1 (1); RNA processing > RNA 3'-end processing > snRNA maturation > DSP snRNA processing complex > component DSP2 (1); RNA processing > RNA 3'-end processing > snRNA maturation > DSP snRNA processing complex > component DSP3/SIEL (1); RNA processing > RNA 3'-end processing > snRNA maturation > DSP snRNA processing complex > component DSP4 (1); RNA processing > RNA 3'-end processing > snRNA maturation > DSP snRNA processing complex > nuclease component CPSF73-I (1)

RNA processing > RNA 3'-end processing > snRNA maturation > DSP snRNA processing complex > component DSP1 (1):
Spipo19G0031800

RNA processing > RNA 3'-end processing > snRNA maturation > DSP snRNA processing complex > component DSP2 (1):
Spipo4G0115500

RNA processing > RNA 3'-end processing > snRNA maturation > DSP snRNA processing complex > component DSP3/SIEL (1):
Spipo22G0034800

RNA processing > RNA 3'-end processing > snRNA maturation > DSP snRNA processing complex > component DSP4 (1):
Spipo6G0005100

RNA processing > RNA 3'-end processing > snRNA maturation > DSP snRNA processing complex > nuclease component CPSF73-I (1):
- Spipo0G0102800
